Acetyl-CoA biosynthesis in Albugo candida

Class: Metabolic intermediate biosynthesis. Proteins placed by automatic annotation (unreviewed entries).

Sub-pathway: acetyl-CoA from acetate
Step 1 of 2: acetate kinase (EC 2.7.2.1). Genes: BN9_094000 (A0A024GN63)
  acetate + ATP = acetyl phosphate + ADP [RHEA:11352]
